Organism: Cryptosporangium aurantiacum. Proteins placed by automatic annotation (unreviewed entries).

Sub-pathway: iminoaspartate from L-aspartate (oxidase route)
Step 1 of 1: L-aspartate oxidase (EC 1.4.3.16). Genes: SAMN05443668_102520 (A0A1M7NCC6)
  L-aspartate + O2 = iminosuccinate + H2O2 [RHEA:25876]

Sub-pathway: nicotinate D-ribonucleotide from nicotinate
Step 1 of 1: nicotinate phosphoribosyltransferase (EC 6.3.4.21). Genes: SAMN05443668_104566 (A0A1M7QEN0)
  5-phospho-alpha-D-ribose 1-diphosphate + nicotinate + ATP + H2O = nicotinate beta-D-ribonucleotide + ADP + phosphate + diphosphate [RHEA:36163]

Sub-pathway: quinolinate from L-kynurenine
Step 2 of 3: kynureninase (EC 3.7.1.3). Genes: kynU (SAMN05443668_104313, A0A1M7Q9C2), SAMN05443668_111239 (A0A1M7RG76)
  L-kynurenine + H2O = anthranilate + L-alanine + H(+) [RHEA:16813]
  3-hydroxy-L-kynurenine + H2O = 3-hydroxyanthranilate + L-alanine + H(+) [RHEA:25143]

Sub-pathway: quinolinate from iminoaspartate
Step 1 of 1: quinolinate synthase (EC 2.5.1.72). Genes: nadA (SAMN05443668_108171, A0A1M7R8H0)
  iminosuccinate + dihydroxyacetone phosphate = quinolinate + phosphate + 2 H2O + H(+) [RHEA:25888]

Sub-pathway: nicotinate D-ribonucleotide from quinolinate
Step 1 of 1: nicotinate-nucleotide diphosphorylase (carboxylating) (EC 2.4.2.19). Genes: SAMN05443668_102519 (A0A1M7NAR4)
  nicotinate beta-D-ribonucleotide + CO2 + diphosphate = quinolinate + 5-phospho-alpha-D-ribose 1-diphosphate + 2 H(+) [RHEA:12733]

Sub-pathway: deamido-NAD(+) from nicotinate D-ribonucleotide
Step 1 of 1: nicotinate-nucleotide adenylyltransferase (EC 2.7.7.18). Genes: nadD (SAMN05443668_104211, A0A1M7Q6H8)
  nicotinate beta-D-ribonucleotide + ATP + H(+) = deamido-NAD(+) + diphosphate [RHEA:22860]

Sub-pathway: NAD(+) from deamido-NAD(+) (L-Gln route)
Step 1 of 1: NAD(+) synthase (glutamine-hydrolyzing) (EC 6.3.5.1). Genes: nadE (SAMN05443668_113110, A0A1M7RII2)
  deamido-NAD(+) + L-glutamine + ATP + H2O = L-glutamate + AMP + diphosphate + NAD(+) + H(+) [RHEA:24384]

Pathway: NAD(+) biosynthesis (cofactor biosynthesis) in Cryptosporangium aurantiacum.
